# RNA processing > organelle machinery > pre-mRNA splicing > mitochondrial RNA splicing > splicing factor (CFM9)

Organism: Lactuca sativa
Source: MapMan bin assignment (PLAZA 5.0)

Genes assigned to this bin (1):
- Lsat_1_v5_gn_0_47341

Identifier: 16.11.4.2.7
Parent bin: RNA processing > organelle machinery > pre-mRNA splicing > mitochondrial RNA splicing
